Organism: Galdieria sulphuraria
Source: MapMan bin assignment (Mercator4 X4, Ensembl Plants 39)

Thiouridylase (1):
Gasu_55970

MapMan bin: RNA processing > organelle machineries > RNA modification > tRNA thiolation > MnmA pathway
Identifier: 16.10.4.1.1
Parent bin: RNA processing > organelle machineries > RNA modification > tRNA thiolation
Child terms with annotated genes: RNA processing > organelle machineries > RNA modification > tRNA thiolation > MnmA pathway > tRNA thiouridylase (1)
